MapMan bin: Cellular respiration > oxidative phosphorylation > NADH dehydrogenase complex > non-core modules > component NduFS4
Species: Malus domestica
Database: MapMan bin assignment (PLAZA 5.0)
Identifier: 2.4.1.4.3
Parent bin: Cellular respiration > oxidative phosphorylation > NADH dehydrogenase complex > non-core modules

Genes assigned to this bin (4):
- MD02G1187000
- MD08G1080900
- MD15G1067900
- MD15G1298100
